# Alanine, aspartate and glutamate metabolism - Leucobacter coleopterorum
KEGG pathway leb00250
Organism: Leucobacter coleopterorum (Prokaryotes > Bacteria > Actinomycetota > Leucobacter)
Derived from the reference map by orthology, which does not show that the pathway is active here.
Only part of this genome's gene assignments is listed here.
Class: Metabolism > Amino acid metabolism

GABA (gamma-Aminobutyrate) shunt (module M00027, complete in this genome)
Step 1: L-Glutamate => 4-Aminobutanoate. L-Glutamate <=> 4-Aminobutanoate + CO2 (R00261, EC 4.1.1.15). Catalysed by glutamate decarboxylase: G7066_06260.
Step 2: 4-Aminobutanoate <=> Succinate semialdehyde. 4-Aminobutanoate + 2-Oxoglutarate <=> Succinate semialdehyde + L-Glutamate (R01648, EC 2.6.1.19). Catalysed by 4-aminobutyrate aminotransferase / (S)-3-amino-2-methylpropionate transaminase / 5-aminovalerate transaminase: gabT (G7066_08265).
Step 3: Succinate semialdehyde => Succinate. Succinate semialdehyde + NAD+ + H2O <=> Succinate + NADH + H+ (R00713, EC 1.2.1.16). Catalysed by succinate-semialdehyde dehydrogenase / glutarate-semialdehyde dehydrogenase: G7066_10500. Alternatively: Succinate semialdehyde + NADP+ + H2O <=> Succinate + NADPH + H+ (R00714, EC 1.2.1.16, 1.2.1.79). Catalysed by succinate-semialdehyde dehydrogenase / glutarate-semialdehyde dehydrogenase: G7066_10500.

Further reactions
* L-Glutamate => L-Glutamine. ATP + L-Glutamate + Ammonia <=> ADP + Orthophosphate + L-Glutamine (R00253, EC 6.3.1.2). Catalysed by glutamine synthetase: glnA (G7066_07420).
* L-Glutamine => Ammonia + L-Glutamate. L-Glutamine + H2O <=> L-Glutamate + Ammonia (R00256, EC 3.5.1.2, 6.3.5.5). Catalysed by glutaminase: glsA (G7066_04465); carbamoyl-phosphate synthase small subunit: carA (G7066_07630); phosphoribosylformylglycinamidine synthase subunit PurQ / glutaminase: purQ (G7066_03595).
* L-Glutamine => Carbamoyl phosphate. 2 ATP + L-Glutamine + HCO3- + H2O <=> 2 ADP + Orthophosphate + L-Glutamate + Carbamoyl phosphate (R00575, EC 6.3.5.5). Catalysed by carbamoyl-phosphate synthase small subunit: carA.
* L-Glutamine => D-Glucosamine 6-phosphate. L-Glutamine + D-Fructose 6-phosphate <=> L-Glutamate + D-Glucosamine 6-phosphate (R00768, EC 2.6.1.16). Catalysed by glutamine---fructose-6-phosphate transaminase (isomerizing): glmS (G7066_04880).
* L-Glutamine => 5-Phosphoribosylamine. 5-Phosphoribosylamine + Diphosphate + L-Glutamate <=> L-Glutamine + 5-Phospho-alpha-D-ribose 1-diphosphate + H2O (R01072, EC 2.4.2.14). Catalysed by amidophosphoribosyltransferase: purF (G7066_03685).
* L-Aspartate <=> Oxaloacetate. L-Aspartate + 2-Oxoglutarate <=> Oxaloacetate + L-Glutamate (R00355, EC 2.6.1.1). Catalysed by aspartate aminotransferase: G7066_13710.
* L-Aspartate => N6-(1,2-Dicarboxyethyl)-AMP. GTP + IMP + L-Aspartate <=> GDP + Orthophosphate + N6-(1,2-Dicarboxyethyl)-AMP (R01135, EC 6.3.4.4). Catalysed by adenylosuccinate synthase: G7066_14195.
* N6-(1,2-Dicarboxyethyl)-AMP => Fumarate. N6-(1,2-Dicarboxyethyl)-AMP <=> Fumarate + AMP (R01083, EC 4.3.2.2). Catalysed by adenylosuccinate lyase: purB (G7066_00420).
* L-Aspartate => N-Carbamoyl-L-aspartate. Carbamoyl phosphate + L-Aspartate <=> Orthophosphate + N-Carbamoyl-L-aspartate (R01397, EC 2.1.3.2). Catalysed by aspartate carbamoyltransferase catalytic subunit: G7066_07650.
* L-Aspartate => N-(L-Arginino)succinate. ATP + L-Citrulline + L-Aspartate <=> AMP + Diphosphate + N-(L-Arginino)succinate (R01954, EC 6.3.4.5). Catalysed by argininosuccinate synthase: argG (G7066_09335).
* N-(L-Arginino)succinate => Fumarate. N-(L-Arginino)succinate <=> Fumarate + L-Arginine (R01086, EC 4.3.2.1). Catalysed by argininosuccinate lyase: argH (G7066_04100).

Modules complete in this genome
* GABA (gamma-Aminobutyrate) shunt (M00027)
